One subsystem of AGORA2 Leptotrichia goodfellowii F0264, a genome-scale metabolic model of Leptotrichia goodfellowii F0264, version 2.01: 46 reactions and 24 genes.
Reactions are grouped by the subsystem they have in other AGORA2 strains.

1. Adenylate Kinase, EC 2.7.4.3
   AMP + ATP <=> 2 ADP  (cytoplasm)
   Genes: HMPREF0554_RS07100

2. ADPribose Diphosphatase, EC 3.6.1.13
   ADPribose + H2O => AMP + 2 H+ + alpha-D-Ribose 5-phosphate  (cytoplasm)
   Genes: HMPREF0554_RS06740 or HMPREF0554_RS02310

3. Adenylosuccinate Synthase, EC 6.3.4.4
   L-aspartate + GTP + IMP => N6-(1,2-Dicarboxyethyl)-AMP + GDP + 2 H+ + phosphate  (cytoplasm)
   Genes: HMPREF0554_RS02775

4. 3, 5-Bisphosphate Nucleotidase, EC 3.1.3.7, 3.1.3.97
   H2O + adenosine 3,5-bismonophosphate(4-) => AMP + phosphate  (cytoplasm)

5. ATPcytidine 5-Phosphotransferase, EC 2.7.1.213, 2.7.1.48
   ATP + Cytidine => ADP + CMP + H+  (cytoplasm)
   Genes: HMPREF0554_RS07630

6. cytidine kinase (GTP), EC 2.7.1.213, 2.7.1.48
   Cytidine + GTP => CMP + GDP + H+  (cytoplasm)
   Genes: HMPREF0554_RS07630

7. ITPcytidine 5-phosphotransferase, EC 2.7.4.14
   Cytidine + ITP(3-) => CMP + H+ + IDP(3-)  (cytoplasm)
   Genes: HMPREF0554_RS01980

8. Cytidylate Kinase (CMP), EC 2.7.4.14, 2.7.4.25
   ATP + CMP <=> ADP + CDP  (cytoplasm)
   Genes: HMPREF0554_RS01980

9. Ribonucleoside-Diphosphate Reductase (CDP), EC 1.17.4.1
   CDP + Reduced thioredoxin => dCDP + H2O + Oxidized thioredoxin  (cytoplasm)
   Genes: HMPREF0554_RS05325 and HMPREF0554_RS09040 and HMPREF0554_RS09045

10. Cytidylate Kinase (dCMP), EC 2.7.4.13, 2.7.4.14, 2.7.4.25
   ATP + dCMP <=> ADP + dCDP  (cytoplasm)
   Genes: HMPREF0554_RS01980

11. Deoxyguanylate Kinase (dGMP:ATP), EC 2.7.4.12, 2.7.4.13, 2.7.4.8
   ATP + dGMP <=> ADP + dGDP  (cytoplasm)
   Genes: HMPREF0554_RS04800

12. Deoxyuridine Kinase (ATP:Deoxyuridine), EC 2.7.1.145, 2.7.1.21
   ATP + Deoxyuridine => ADP + dUMP + H+  (cytoplasm)
   Genes: HMPREF0554_RS03900

13. Thymidylate Synthase, EC 2.1.1.45
   dUMP + 5,10-Methylenetetrahydrofolate => 7,8-Dihydrofolate + dTMP  (cytoplasm)
   Genes: HMPREF0554_RS02045

14. DTMP Kinase, EC 2.7.4.12, 2.7.4.13, 2.7.4.9
   ATP + dTMP => ADP + dTDP  (cytoplasm)
   Genes: HMPREF0554_RS08195

15. Nucleoside-Diphosphate Kinase (ATP:dTDP), EC 2.7.4.6
   ATP + dTDP <=> ADP + dTTP  (cytoplasm)

16. Deoxyuridine Phosphorylase, EC 2.4.2.1, 2.4.2.2, 2.4.2.3, 2.4.2.4
   Deoxyuridine + phosphate <=> 2-Deoxy-D-ribose 1-phosphate + uracil  (cytoplasm)
   Genes: HMPREF0554_RS10370 or HMPREF0554_RS10380 or HMPREF0554_RS06760

17. IMP Dehydrogenase, EC 1.1.1.205
   H2O + IMP + NAD+ => H+ + NADH + Xanthosine 5-phosphate  (cytoplasm)
   Genes: HMPREF0554_RS07925

18. GMP Synthase, EC 6.3.5.2
   ATP + L-glutamine + H2O + Xanthosine 5-phosphate => AMP + L-glutamate + GMP + 2 H+ + Diphosphate  (cytoplasm)
   Genes: HMPREF0554_RS11075

19. Guanylate Kinase (GMP:ATP), EC 2.7.4.8
   ATP + GMP <=> ADP + GDP  (cytoplasm)
   Genes: HMPREF0554_RS04800

20. guanylate kinase (GMPdATP), EC 2.7.4.8
   dATP + GMP <=> dADP + GDP  (cytoplasm)
   Genes: HMPREF0554_RS04800

21. ATP:AMP Phosphotransferase Ec:2.7.4.11
   ATP + dAMP(2-) <=> ADP + dADP  (cytoplasm)
   Genes: HMPREF0554_RS07100

22. 5-Nucleotidase (GMP), EC 3.1.3.5
   GMP + H2O => Guanosine + phosphate  (cytoplasm)
   Genes: HMPREF0554_RS08510

23. Guanosine ribohydrolase, EC 3.2.2.1
   Guanosine + H2O => Guanine + D-ribose  (cytoplasm)
   Genes: HMPREF0554_RS08390

24. 5-Nucleotidase (XMP), EC 3.1.3.5
   H2O + Xanthosine 5-phosphate => phosphate + xanthosine  (cytoplasm)
   Genes: HMPREF0554_RS08510

25. Purine-Nucleoside Phosphorylase (Xanthosine), EC 2.4.2.-, 2.4.2.1
   phosphate + xanthosine <=> alpha-D-Ribose 1-phosphate + Xanthine  (cytoplasm)
   Genes: HMPREF0554_RS10380 or HMPREF0554_RS10370

26. Purine-Nucleoside Phosphorylase (Adenosine), EC 2.4.2.1
   Adenosine + phosphate <=> Adenine + alpha-D-Ribose 1-phosphate  (cytoplasm)
   Genes: HMPREF0554_RS10380 or HMPREF0554_RS10370

27. Xanthosine hydrolase, EC 3.2.2.8
   H2O + xanthosine => D-ribose + Xanthine  (cytoplasm)
   Genes: HMPREF0554_RS08390

28. Inosine hydrolase, EC 3.2.2.8
   H2O + Inosine => Hypoxanthine + D-ribose  (cytoplasm)
   Genes: HMPREF0554_RS08390

29. Nucleoside-Diphosphate Kinase (ATP:GDP), EC 2.7.4.6
   ATP + GDP <=> ADP + GTP  (cytoplasm)

30. Nucleoside-Diphosphate Kinase (ATP:UDP), EC 2.7.4.6
   ATP + UDP <=> ADP + UTP  (cytoplasm)

31. CTP Synthase (NH3), EC 6.3.4.2
   ATP + Ammonium + UTP => ADP + CTP + 2 H+ + phosphate  (cytoplasm)
   Genes: HMPREF0554_RS01405

32. ribonucleoside-triphosphate reductase (CTP), EC 1.17.4.2
   CTP + Reduced thioredoxin => dCTP + H2O + Oxidized thioredoxin  (cytoplasm)
   Genes: HMPREF0554_RS11055

33. UTPcytidine 5-phosphotransferase, EC 2.7.1.48
   Cytidine + UTP => CMP + H+ + UDP  (cytoplasm)
   Genes: HMPREF0554_RS07630

34. ribonucleoside-triphosphate reductase (UTP), EC 1.17.4.2
   Reduced thioredoxin + UTP => dUTP + H2O + Oxidized thioredoxin  (cytoplasm)
   Genes: HMPREF0554_RS11055

35. 5-Nucleotidase (dAMP), EC 3.1.3.5, 3.1.3.89
   dAMP(2-) + H2O => 2-deoxyadenosine + phosphate  (cytoplasm)
   Genes: HMPREF0554_RS08510

36. 5-Nucleotidase (AMP), EC 3.1.3.5
   AMP + H2O => Adenosine + phosphate  (cytoplasm)
   Genes: HMPREF0554_RS08510

37. 5-Nucleotidase (dGMP), EC 3.1.3.5, 3.1.3.89
   dGMP + H2O => Deoxyguanosine + phosphate  (cytoplasm)
   Genes: HMPREF0554_RS08510

38. Ribonucleoside-Diphosphate Reductase (ADP), EC 1.17.4.1
   ADP + Reduced thioredoxin => dADP + H2O + Oxidized thioredoxin  (cytoplasm)
   Genes: HMPREF0554_RS05325 and HMPREF0554_RS09045 and HMPREF0554_RS09040

39. Ribonucleoside-Diphosphate Reductase (GDP), EC 1.17.4.1
   GDP + Reduced thioredoxin => dGDP + H2O + Oxidized thioredoxin  (cytoplasm)
   Genes: HMPREF0554_RS09045 and HMPREF0554_RS09040 and HMPREF0554_RS05325

40. Ribonucleoside-Diphosphate Reductase (UDP), EC 1.17.4.1
   Reduced thioredoxin + UDP => dUDP + H2O + Oxidized thioredoxin  (cytoplasm)
   Genes: HMPREF0554_RS09045 and HMPREF0554_RS09040 and HMPREF0554_RS05325

41. ribonucleoside-triphosphate reductase (ATP), EC 1.17.4.2
   ATP + Reduced thioredoxin => dATP + H2O + Oxidized thioredoxin  (cytoplasm)
   Genes: HMPREF0554_RS11055

42. ribonucleoside-triphosphate reductase (GTP), EC 1.17.4.2
   GTP + Reduced thioredoxin => dGTP + H2O + Oxidized thioredoxin  (cytoplasm)
   Genes: HMPREF0554_RS11055

43. Nucleoside triphosphate tripolyhydrolase, EC 3.1.5.1
   dGTP + H2O => Deoxyguanosine + triphosphate(5-)  (cytoplasm)
   Genes: HMPREF0554_RS09640 or HMPREF0554_RS02440

44. adenylate kinase (Inorganic triphosphate), EC 2.7.4.3
   AMP + triphosphate(5-) <=> ADP + Diphosphate  (cytoplasm)
   Genes: HMPREF0554_RS07100

45. Thymidine Kinase (ATP:Thymidine), EC 2.7.1.145, 2.7.1.21
   ATP + Thymidine => ADP + dTMP + H+  (cytoplasm)
   Genes: HMPREF0554_RS03900

46. UMP Kinase, EC 2.7.4.14, 2.7.4.22, 2.7.4.4
   ATP + UMP <=> ADP + UDP  (cytoplasm)

Genes: HMPREF0554_RS07100, HMPREF0554_RS06740, HMPREF0554_RS02310, HMPREF0554_RS02775, HMPREF0554_RS01405, HMPREF0554_RS07630, HMPREF0554_RS01980, HMPREF0554_RS04800, HMPREF0554_RS08195, HMPREF0554_RS03900, HMPREF0554_RS10370, HMPREF0554_RS10380, HMPREF0554_RS06760, HMPREF0554_RS11075, HMPREF0554_RS08390, HMPREF0554_RS07925, HMPREF0554_RS08510, HMPREF0554_RS09640, HMPREF0554_RS02440, HMPREF0554_RS05325, HMPREF0554_RS09045, HMPREF0554_RS09040, HMPREF0554_RS11055, HMPREF0554_RS02045

Subsystem: Nucleotide interconversion